Cell cycle organisation > DNA replication > elongation > DNA polymerase alpha complex > primase component POLA4
Secale cereale, MapMan bin assignment (PLAZA 5.0)

Identifier: 13.2.3.1.4
Parent bin: Cell cycle organisation > DNA replication > elongation > DNA polymerase alpha complex

Genes assigned to this bin (2):
- GWHGASIY003120
- GWHGASIY003125
